L-tryptophan biosynthesis in Enterococcus hermanniensis

Class: Amino-acid biosynthesis. Proteins placed by automatic annotation (unreviewed entries).

Sub-pathway: L-tryptophan from chorismate
Step 2 of 5: anthranilate phosphoribosyltransferase (EC 2.4.2.18). Genes: trpD (RV04_GL001314, A0A1L8TPP6)
  N-(5-phospho-beta-D-ribosyl)anthranilate + diphosphate = 5-phospho-alpha-D-ribose 1-diphosphate + anthranilate [RHEA:11768]
Step 3 of 5: phosphoribosylanthranilate isomerase (EC 5.3.1.24). Genes: trpF (RV04_GL001312, A0A1L8TPA4)
  N-(5-phospho-beta-D-ribosyl)anthranilate = 1-(2-carboxyphenylamino)-1-deoxy-D-ribulose 5-phosphate [RHEA:21540]
Step 4 of 5: indole-3-glycerol-phosphate synthase (EC 4.1.1.48). Genes: trpC (RV04_GL001313, A0A1L8TPE0)
  1-(2-carboxyphenylamino)-1-deoxy-D-ribulose 5-phosphate + H(+) = (1S,2R)-1-C-(indol-3-yl)glycerol 3-phosphate + CO2 + H2O [RHEA:23476]
Step 5 of 5: tryptophan synthase (EC 4.2.1.20). Genes: trpB (RV04_GL001311, A0A1L8TP81), trpA (RV04_GL001310, A0A1L8TPZ3)
  (1S,2R)-1-C-(indol-3-yl)glycerol 3-phosphate + L-serine = D-glyceraldehyde 3-phosphate + L-tryptophan + H2O [RHEA:10532]
